A KEGG organism pathway
Organism: Mycoplasma anseris (Prokaryotes > Bacteria > Mycoplasmatota > Metamycoplasma)
Genes are placed on KEGG's reference pathway by orthology. The organism may not use every step.
Only part of this genome's gene assignments is listed here.

[Reactions]
  L-Asparaginyl-tRNA(Asn) => L-Aspartyl-tRNA(Asn). L-Asparaginyl-tRNA(Asn) + L-Glutamate + Orthophosphate + ADP <=> L-Aspartyl-tRNA(Asn) + L-Glutamine + ATP + H2O (R04212, EC 6.3.5.6). Catalysed by aspartyl-tRNA(Asn)/glutamyl-tRNA(Gln) amidotransferase subunit C: DP065_01220.
  L-Cysteine => L-Cysteinyl-tRNA(Cys). ATP + L-Cysteine + tRNA(Cys) <=> AMP + Diphosphate + L-Cysteinyl-tRNA(Cys) (R03650, EC 6.1.1.16). Catalysed by cysteinyl-tRNA synthetase: cysS (DP065_01065).
  Glutaminyl-tRNA => L-Glutamyl-tRNA(Gln). Glutaminyl-tRNA + L-Glutamate + Orthophosphate + ADP <=> L-Glutamyl-tRNA(Gln) + L-Glutamine + ATP + H2O (R03905, EC 6.3.5.7). Catalysed by aspartyl-tRNA(Asn)/glutamyl-tRNA(Gln) amidotransferase subunit C: DP065_01220.
  Glycine => Glycyl-tRNA(Gly). ATP + Glycine + tRNA(Gly) <=> AMP + Diphosphate + Glycyl-tRNA(Gly) (R03654, EC 6.1.1.14). Catalysed by glycyl-tRNA synthetase: DP065_00270.
  L-Lysine => L-Lysyl-tRNA. ATP + L-Lysine + tRNA(Lys) <=> AMP + Diphosphate + L-Lysyl-tRNA (R03658, EC 6.1.1.6). Catalysed by lysyl-tRNA synthetase, class II: lysS (DP065_02325).
  L-Methionine => L-Methionyl-tRNA. ATP + L-Methionine + tRNA(Met) <=> AMP + Diphosphate + L-Methionyl-tRNA (R03659, EC 6.1.1.10). Catalysed by methionyl-tRNA synthetase: DP065_03215.
  L-Methionyl-tRNA + 10-Formyltetrahydrofolate <=> Tetrahydrofolate + N-Formylmethionyl-tRNA (R03940, EC 2.1.2.9). Catalysed by methionyl-tRNA formyltransferase: fmt (DP065_00975).
  L-Phenylalanine => L-Phenylalanyl-tRNA(Phe). ATP + L-Phenylalanine + tRNA(Phe) <=> AMP + Diphosphate + L-Phenylalanyl-tRNA(Phe) (R03660, EC 6.1.1.20). Catalysed by phenylalanyl-tRNA synthetase beta chain: DP065_02905.
  L-Tryptophan => L-Tryptophanyl-tRNA(Trp). ATP + L-Tryptophan + tRNA(Trp) <=> AMP + Diphosphate + L-Tryptophanyl-tRNA(Trp) (R03664, EC 6.1.1.2). Catalysed by tryptophanyl-tRNA synthetase: trpS (DP065_01865).

[Other genes on the map]
  DP065_03255: tRNA-Asp [K14221]
  DP065_00140: tRNA-Glu [K14224]
  DP065_03260: tRNA-Phe [K14231]

The pathway described above: Aminoacyl-tRNA biosynthesis - Mycoplasma anseris
KEGG pathway mane00970
Class: Genetic Information Processing > Translation
